Organism: Anas platyrhynchos. Proteins placed by automatic annotation (unreviewed entries).

Sub-pathway: N-formimidoyl-L-glutamate from L-histidine
Step 1 of 3: histidine ammonia-lyase (EC 4.3.1.3). Genes: Anapl_11146 (R0LGR4)
  L-histidine = trans-urocanate + NH4(+) [RHEA:21232]
Step 3 of 3: imidazolonepropionase (EC 3.5.2.7). Genes: Anapl_11147 (R0LK46)
  4-imidazolone-5-propanoate + H2O = N-formimidoyl-L-glutamate [RHEA:23660]

Not placed at a step:
Other members. Genes: Anapl_09438 (R0JKJ9)

Pathway: L-histidine degradation into L-glutamate (amino-acid degradation) in Anas platyrhynchos.
